Pathway: Fructose and mannose metabolism - Fusarium pseudograminearum
KEGG pathway fpu00051
Organism: Fusarium pseudograminearum (Eukaryotes > Fungi > Ascomycetes > Sordariomycetes)
Projected from a reference pathway through KEGG orthologs, so not all of it need apply to this organism.
Class: Metabolism > Carbohydrate metabolism

GDP-Man biosynthesis, Man => GDP-Man (module M01015, complete in this genome)
1. D-Mannose => D-Mannose 6-phosphate. ATP + D-Mannose <=> ADP + D-Mannose 6-phosphate (R01326, EC 2.7.1.1). Catalysed by hexokinase: FPSE_02221, FPSE_04405, FPSE_07065, FPSE_09016, FPSE_10039.
2. D-Mannose 6-phosphate <=> D-Mannose 1-phosphate (R01818, EC 5.4.2.8). Catalysed by phosphomannomutase: FPSE_02667.
3. D-Mannose 1-phosphate => GDP-mannose. GTP + D-Mannose 1-phosphate <=> Diphosphate + GDP-mannose (R00885, EC 2.7.7.13). Catalysed by mannose-1-phosphate guanylyltransferase: FPSE_09260, FPSE_10040.

Further reactions
  D-Fructose 6-phosphate <=> D-Mannose 6-phosphate. D-Mannose 6-phosphate <=> D-Fructose 6-phosphate (R00772, EC 5.3.1.8). Catalysed by mannose-6-phosphate isomerase: FPSE_07158, FPSE_08282.
  D-Fructose => D-Fructose 6-phosphate. ATP + D-Fructose <=> ADP + D-Fructose 6-phosphate (R00760, EC 2.7.1.1). Catalysed by hexokinase: FPSE_02221, FPSE_04405, FPSE_07065, FPSE_09016, FPSE_10039.
  D-Fructose 6-phosphate => D-Fructose 1,6-bisphosphate. ATP + D-Fructose 6-phosphate <=> ADP + D-Fructose 1,6-bisphosphate (R00756, EC 2.7.1.11). Catalysed by 6-phosphofructokinase 1: FPSE_05845.
  D-Fructose 1,6-bisphosphate => D-Fructose 6-phosphate. D-Fructose 1,6-bisphosphate + H2O <=> D-Fructose 6-phosphate + Orthophosphate (R00762, EC 3.1.3.11). Catalysed by fructose-1,6-bisphosphatase I: FPSE_09674.
  D-Fructose 1,6-bisphosphate <=> D-Glyceraldehyde 3-phosphate. D-Fructose 1,6-bisphosphate <=> Glycerone phosphate + D-Glyceraldehyde 3-phosphate (R01068, EC 4.1.2.13). Catalysed by fructose-bisphosphate aldolase, class II: FPSE_02327, FPSE_10318.
  D-Glyceraldehyde 3-phosphate <=> Glycerone phosphate (R01015, EC 5.3.1.1). Catalysed by triosephosphate isomerase (TIM): FPSE_01542.
  D-Fructose 6-phosphate => beta-D-Fructose 2,6-bisphosphate. ATP + D-Fructose 6-phosphate <=> ADP + beta-D-Fructose 2,6-bisphosphate (R13202, EC 2.7.1.105). Catalysed by 6-phosphofructo-2-kinase: FPSE_08506.
  beta-D-Fructose 2,6-bisphosphate => D-Fructose 6-phosphate. beta-D-Fructose 2,6-bisphosphate + H2O <=> D-Fructose 6-phosphate + Orthophosphate (R00763, EC 3.1.3.46). Catalysed by 6-phosphofructo-2-kinase / fructose-2,6-biphosphatase 2: FPSE_12076; 6-phosphofructo-2-kinase / fructose-2,6-biphosphatase 4: FPSE_04136.
  D-Fructose => D-Fructose 1-phosphate. ATP + D-Fructose <=> ADP + D-Fructose 1-phosphate (R00866, EC 2.7.1.3). Catalysed by ketohexokinase: FPSE_04113.
  D-Fructose 1-phosphate <=> Glycerone phosphate + D-Glyceraldehyde (R02568, EC 4.1.2.13). Catalysed by fructose-bisphosphate aldolase, class II: FPSE_02327, FPSE_10318.
  D-Glyceraldehyde => D-Glyceraldehyde 3-phosphate. ATP + D-Glyceraldehyde <=> ADP + D-Glyceraldehyde 3-phosphate (R01059, EC 2.7.1.28). Catalysed by triose/dihydroxyacetone kinase / FAD-AMP lyase (cyclizing): FPSE_02329, FPSE_02774.
  1,4-beta-D-Mannan => D-Mannose. 1,4-beta-D-Mannan + (n-1) H2O <=> n D-Mannose (R01332, EC 3.2.1.78). Catalysed by mannan endo-1,4-beta-mannosidase: FPSE_02414.
  Fructan => D-Fructose. Fructan(n+1) + H2O <=> D-Fructose + Fructan(n) (R00879, EC 3.2.1.80). Catalysed by fructan beta-fructosidase: FPSE_08194.
  L-Rhamnofuranose => L-Rhamnono-1,4-lactone. L-Rhamnofuranose + NAD+ <=> L-Rhamnono-1,4-lactone + NADH + H+ (R03942, EC 1.1.1.173). Catalysed by L-rhamnose 1-dehydrogenase: FPSE_10199.
  L-Rhamnono-1,4-lactone => L-Rhamnonate. L-Rhamnono-1,4-lactone + H2O <=> L-Rhamnonate (R03772, EC 3.1.1.65). Catalysed by L-rhamnono-1,4-lactonase: FPSE_02624.
  L-Rhamnonate => 2-Dehydro-3-deoxy-L-rhamnonate. L-Rhamnonate <=> 2-Dehydro-3-deoxy-L-rhamnonate + H2O (R03774, EC 4.2.1.90). Catalysed by L-rhamnonate dehydratase: FPSE_10198.
  2-Dehydro-3-deoxy-L-rhamnonate => (S)-Lactaldehyde. 2-Dehydro-3-deoxy-L-rhamnonate <=> (S)-Lactaldehyde + Pyruvate (R02261, EC 4.1.2.53). Catalysed by 2-keto-3-deoxy-L-rhamnonate aldolase: FPSE_03663.
  ADP-mannose => D-Mannose 1-phosphate. ADP-mannose + H2O <=> AMP + D-Mannose 1-phosphate (R02677, EC 3.6.1.21). Catalysed by ADP-sugar diphosphatase: FPSE_06923.
  D-Sorbitol <=> D-Fructose. D-Sorbitol + NAD+ <=> D-Fructose + NADH + H+ (R00875, EC 1.1.1.14). Catalysed by L-iditol 2-dehydrogenase: FPSE_05877, FPSE_08887.
  D-Allose 6-phosphate <=> D-Allulose 6-phosphate (R09030, EC 5.3.1.6). Catalysed by ribose 5-phosphate isomerase B: FPSE_02326.
  L-Sorbose => D-Sorbitol. D-Sorbitol + NADP+ <=> L-Sorbose + NADPH + H+ (R07346, EC 1.1.1.289). Catalysed by sorbose reductase: FPSE_08740.
  L-Rhamnose => L-Rhamnono-1,4-lactone. L-Rhamnose + NADP+ <=> L-Rhamnono-1,4-lactone + NADPH + H+ (R10788, EC 1.1.1.377, 1.1.1.378). Catalysed by L-rhamnose 1-dehydrogenase: FPSE_10199.
  L-Rhamnose => L-Rhamnono-1,4-lactone. L-Rhamnose + NAD+ <=> L-Rhamnono-1,4-lactone + NADH + H+ (R10995, EC 1.1.1.378). Catalysed by L-rhamnose 1-dehydrogenase: FPSE_10199.
  D-Mannitol 1-phosphate <=> D-Fructose 6-phosphate. D-Mannitol 1-phosphate + NAD+ <=> D-Fructose 6-phosphate + NADH + H+ (R00758, EC 1.1.1.17). Catalysed by mannitol-1-phosphate 5-dehydrogenase: M1PD (FPSE_05815).
  Mannitol <=> D-Fructose. Mannitol + NAD+ <=> D-Fructose + NADH + H+ (R00868, EC 1.1.1.67). Catalysed by mannitol 2-dehydrogenase: FPSE_10443.
  Mannitol <=> D-Fructose. Mannitol + NADP+ <=> D-Fructose + NADPH + H+ (R00870, EC 1.1.1.138). Catalysed by mannitol 2-dehydrogenase (NADP+): MTDH1 (FPSE_04052).

Modules complete in this genome
  GDP-Man biosynthesis, Man => GDP-Man (M01015)
  GDP-Man biosynthesis, Fru-6P => GDP-Man (M01000)
